One subsystem of EMBL GEMs Corynebacterium deserti GIMN1 010, a genome-scale metabolic model of Corynebacterium deserti GIMN1 010: 7 reactions and 2 genes.
The model file names no subsystems; reactions are grouped by the subsystem or pathway that their identifiers have in BiGG, VMH, KEGG or MetaCyc, so a group may be only a fragment of its pathway.

1. 4 hydroxyphenylacetate 3 monooxygenase nadh, EC 1.14.14.9
   H+ + NADH + O2 + 4-Hydroxyphenylacetate => H2O + NAD+ + 3-4-Dihydroxyphenylacetate  (cytosol)
   Genes: WP_053544844.1

2. 3 4 dihydroxyphenylacetate 2 3 dioxygenase, EC 1.13.11.15
   O2 + 3-4-Dihydroxyphenylacetate => H+ + 2-Hydroxy-5-carboxymethylmuconate-Semialdehyde  (cytosol)

3. 4 carboxy 2 hydroxymuconate 6 semialdehyde dehydrogenase, EC 1.2.1.60
   H2O + NAD+ + 2-Hydroxy-5-carboxymethylmuconate-Semialdehyde => 2 H+ + NADH + 5-Carboxymethyl-2-hydroxymuconate  (cytosol)

4. 5 carboxymethyl 2 hydroxymuconate delta isomerase, EC 5.3.3.10
   5-Carboxymethyl-2-hydroxymuconate => 5-Carboxy-2-oxohept-3-enedioate  (cytosol)

5. 5 carboxy 2 oxohept 3 enedioate decarboxylation
   H+ + 5-Carboxy-2-oxohept-3-enedioate => CO2 + 2-Hydroxyhepta-2-4-dienedioate  (cytosol)
   Genes: WP_053546256.1

6. 2hh24dd hydratase
   H2O + 2-Hydroxyhepta-2-4-dienedioate => 4-Hydroxy-2-ketopimelate  (cytosol)

7. 4h2kpi Lyase, EC 4.1.2.52
   4-Hydroxy-2-ketopimelate => Pyruvate + Succinic semialdehyde  (cytosol)

Genes: WP_053544844.1, WP_053546256.1

Subsystem: 4 hydroxyphenylacetate catabolism